One subsystem of pAo_draft (panAsp-GEM), a genome-scale metabolic model of Aspergillus oryzae: 13 reactions and 10 genes.

- 5,10-methylenetetrahydrofolate + (R)-3-methyl-2-oxobutanoate => 2-dehydropantoate + tetrahydrofolate in the cytoplasm. 3-methyl-2-oxobutanoate hydroxymethyltransferase (EC 2.1.2.11), encoded by AO090001000595;AO090001000594;AO090005000300.
- 2-dehydropantoate + NADPH => (R)-pantoate + NADP(+) in the cytoplasm. 2-dehydropantoate 2-reductase (EC 1.1.1.169), encoded by AO090020000112 or AO090012000235 or AO090009000601;AO090009000600.
- ATP + beta-alanine + (R)-pantoate => AMP + (R)-pantothenate + diphosphate in the cytoplasm. Pantoate--beta-alanine ligase (EC 6.3.2.1), encoded by AO090026000744;AO090026000745.
- ATP + (R)-pantothenate => (R)-4'-phosphopantothenate + ADP in the cytoplasm. Pantothenate kinase (EC 2.7.1.33), encoded by AO090020000205.
- (R)-4'-phosphopantothenate + CTP + L-cysteine => N-((R)-4'-phosphopantothenoyl)-L-cysteine + CMP + diphosphate in the cytoplasm. Phosphopantothenate-cysteine ligase (EC 6.3.2.5), encoded by AO090020000202.
- N-((R)-4'-phosphopantothenoyl)-L-cysteine => pantetheine 4'-phosphate + CO2 in the cytoplasm. Phosphopantothenate-cysteine ligase (EC 4.1.1.36), encoded by AO090020000202.
- pantetheine 4'-phosphate + ATP => dephospho-CoA + diphosphate in the cytoplasm. Pantetheine-phosphate adenylyltransferase (EC 2.7.7.3), no gene assigned.
- ATP + dephospho-CoA => ADP + CoA in the cytoplasm. Dephospho-CoA kinase (EC 2.7.1.24), encoded by AO090003001319.
- 5,10-methylenetetrahydrofolate + (R)-3-methyl-2-oxobutanoate => 2-dehydropantoate + tetrahydrofolate in the mitochondrion. 3-methyl-2-oxobutanoate hydroxymethyltransferase (EC 2.1.2.11), encoded by AO090001000595;AO090001000594;AO090005000300.
- 2-dehydropantoate + NADPH => NADP(+) + (R)-pantoate in the mitochondrion. Ketol-acid reductoisomerase (EC 1.1.1.169), encoded by AO090701000557.
- L-aspartate => beta-alanine + CO2 in the cytoplasm. Aspartate 1-decarboxylase (EC 4.1.1.11), no gene assigned.
- CoA => acyl-carrier protein + adenosine 3',5'-bisphosphate in the mitochondrion. 4-phosphopantetheinyl transferase (EC 2.7.8.7), encoded by AO090206000106.
- CoA => adenosine 3',5'-bisphosphate + acyl-carrier protein in the cytoplasm. 4-phosphopantetheinyl transferase (EC 2.7.8.7), encoded by AO090206000106.

Subsystem: Coenzyme A and pantothenate biosynthesis